Organism: Pyrenophora teres f. teres 0-1. Proteins placed by automatic annotation (unreviewed entries).

Member: succinate-semialdehyde dehydrogenase (NAD(+)) (EC 1.2.1.24); succinate-semialdehyde dehydrogenase [NAD(P)(+)] (EC 1.2.1.16); succinate-semialdehyde dehydrogenase (NADP(+)) (EC 1.2.1.79). Genes: PTT_13228 (E3RVL1)
  succinate semialdehyde + NAD(+) + H2O = succinate + NADH + 2 H(+) [RHEA:13217]
  succinate semialdehyde + NADP(+) + H2O = succinate + NADPH + 2 H(+) [RHEA:13213]

Pathway: 4-aminobutanoate degradation (amino-acid degradation) in Pyrenophora teres f. teres 0-1.
